Organism: Chloroflexus islandicus. Proteins placed by automatic annotation (unreviewed entries).

Sub-pathway: FAD from FMN
Step 1 of 1: FAD synthase (EC 2.7.7.2); riboflavin kinase (EC 2.7.1.26). Genes: A6A03_05895 (A0A178LST7)
  FMN + ATP + H(+) = FAD + diphosphate [RHEA:17237]
  riboflavin + ATP = FMN + ADP + H(+) [RHEA:14357]

Pathway: FAD biosynthesis (cofactor biosynthesis) in Chloroflexus islandicus.
